Pathway: Arabinogalactan biosynthesis - Mycobacterium - Acetobacter pomorum
KEGG pathway apom00572
Organism: Acetobacter pomorum (Prokaryotes > Bacteria > Alphaproteobacteria > Acetobacter)
Genes are placed on KEGG's reference pathway by orthology. The organism may not use every step.
Only part of this genome's gene assignments is listed here.
Class: Metabolism > Glycan biosynthesis and metabolism

Reactions
  Glycolipid 4 => Glycolipid 5. UDP-alpha-D-galactofuranose + Glycolipid 4 <=> UDP + Glycolipid 5 (R12080, EC 2.4.1.288). Catalysed by galactofuranosylgalactofuranosylrhamnosyl-N-acetylglucosaminyl-diphospho-decaprenol beta-1,5/1,6-galactofuranosyltransferase: CPF11_11490, CPF11_11515.
